Organism: Paraurantiacibacter namhicola JCM 16345, genome GCF_001687545.1 (Alphaproteobacteria); 9 of 11 orthologous groups of one pathway present.

- PrsA, Phosphoribosylpyrophosphate synthetase (COG0462; EC 2.7.6.1): A6F65_RS01485 (WP_067785082.1, 311 aa)
  D-ribose 5-phosphate + ATP = 5-phospho-alpha-D-ribose 1-diphosphate + AMP + H(+)
- HisG, ATP phosphoribosyltransferase (COG0040; EC 2.4.2.17): A6F65_RS05630 (WP_067786691.1, 222 aa)
  1-(5-phospho-beta-D-ribosyl)-ATP + diphosphate = 5-phospho-alpha-D-ribose 1-diphosphate + ATP
- HisI2, Phosphoribosyl-ATP pyrophosphohydrolase (COG0140; EC 3.6.1.31): A6F65_RS04845 (WP_067790075.1, 104 aa)
  1-(5-phospho-beta-D-ribosyl)-ATP + H2O = 1-(5-phospho-beta-D-ribosyl)-5'-AMP + diphosphate + H(+)
- HisI1, Phosphoribosyl-AMP cyclohydrolase (COG0139; EC 3.5.4.19): A6F65_RS08480 (WP_067787775.1, 123 aa)
  1-(5-phospho-beta-D-ribosyl)-5'-AMP + H2O = 1-(5-phospho-beta-D-ribosyl)-5-[(5-phospho-beta-D-ribosylamino)methylideneamino]imidazole-4-carboxamide
- HisA, Phosphoribosylformimino-5-aminoimidazole carboxamide ribonucleotide (ProFAR) isomerase (COG0106; EC 5.3.1.16): A6F65_RS04835 (WP_067790071.1, 241 aa)
  1-(5-phospho-beta-D-ribosyl)-5-[(5-phospho-beta-D-ribosylamino)methylideneamino]imidazole-4-carboxamide = 5-[(5-phospho-1-deoxy-D-ribulos-1-ylimino)methylamino]-1-(5-phospho-beta-D-ribosyl)imidazole-4-carboxamide
- HisF, Imidazole glycerol-phosphate, synthase subunit (COG0107; EC 4.3.2.10): A6F65_RS04840 (WP_067786438.1, 253 aa)
  5-[(5-phospho-1-deoxy-D-ribulos-1-ylimino)methylamino]-1-(5-phospho-beta-D-ribosyl)imidazole-4-carboxamide + L-glutamine = D-erythro-1-(imidazol-4-yl)glycerol 3-phosphate + 5-amino-1-(5-phospho-beta-D-ribosyl)imidazole-4-carboxamide + L-glutamate + H(+)
- HisH, Imidazole glycerol-phosphate synthase, glutamine amidotransferase subunit (COG0118; EC 4.3.2.10): A6F65_RS04830 (WP_067786436.1, 209 aa)
  5-[(5-phospho-1-deoxy-D-ribulos-1-ylimino)methylamino]-1-(5-phospho-beta-D-ribosyl)imidazole-4-carboxamide + L-glutamine = D-erythro-1-(imidazol-4-yl)glycerol 3-phosphate + 5-amino-1-(5-phospho-beta-D-ribosyl)imidazole-4-carboxamide + L-glutamate + H(+)
- HisB2, Imidazole glycerol-phosphate dehydratase (COG0131; EC 4.2.1.19): A6F65_RS04825 (WP_067786434.1, 197 aa)
  D-erythro-1-(imidazol-4-yl)glycerol 3-phosphate = 3-(imidazol-4-yl)-2-oxopropyl phosphate + H2O
- HisD, Histidinol dehydrogenase (COG0141; EC 1.1.1.23): A6F65_RS05625 (WP_067786689.1, 429 aa)
  L-histidinol + 2 NAD(+) + H2O = L-histidine + 2 NADH + 3 H(+)
Not found in this genome: HisB1/GmhB (COG0241), HIS2 (COG1387)

Pathway or system: Histidine biosynthesis.
